One subsystem of EMBL GEMs Bradyrhizobium erythrophlei GAS478, a genome-scale metabolic model of Bradyrhizobium erythrophlei GAS478: 3 reactions and 2 genes.
The model file names no subsystems; reactions are grouped by the subsystem or pathway that their identifiers have in BiGG, VMH, KEGG or MetaCyc, so a group may be only a fragment of its pathway.

reaction | equation | compartment | EC | gene rule | PMID
Fatty acid synthase  n C140 | Dodecanoate (n-C12:0) + 3 H+ + Malonyl-CoA + 2 NADPH => CO2 + CoA + H2O + 2 NADP+ + Tetradecanoate (n-C14:0) | cytosol | 2.3.1.85 | WP_074272130.1 | -
PLCD | H2O + Phosphatidyl 1D myo inositol => 1,2-Diacyl-sn-glycerol (dihexadecanoyl, n-C16:0) + H+ + 1D-myo-Inositol 1-phosphate | cytosol | - | WP_074276647.1 | -
PLIPA1E180 | H2O + Phosphatidylethanolamine (dioctadecanoyl, n-C18:0) => 2-Acyl-sn-glycero-3-phosphoethanolamine (n-C18:0) + H+ + Octadecanoate (n-C18:0) | cytosol | 3.1.1.32 | - | -

Genes: WP_074272130.1, WP_074276647.1

Subsystem: Fatty Acid Metabolism